MapMan bin: Protein translocation > nucleus > nucleocytoplasmic transport > nuclear pore complex (NPC) > central subcomplex > nucleoporin (NUP54)
Species: Trochodendron aralioides
Database: MapMan bin assignment (PLAZA 5.0)
Identifier: 23.5.1.1.6.4
Parent bin: Protein translocation > nucleus > nucleocytoplasmic transport > nuclear pore complex (NPC) > central subcomplex

Genes assigned to this bin (1):
- TAR622G0739
